Fatty acid elongation - Canis lupus familiaris (dog)
KEGG pathway cfa00062
Organism: Canis lupus familiaris (dog) (Eukaryotes > Animals > Mammals > Carnivora)
Projected from a reference pathway through KEGG orthologs, so not all of it need apply to this organism.
Class: Metabolism > Lipid metabolism

[Fatty acid elongation in mitochondria (module M00085, complete in this genome)]
Step 1: Acyl-CoA + Acetyl-CoA => 3-Oxoacyl-CoA. Acyl-CoA + Acetyl-CoA <=> CoA + 3-Oxoacyl-CoA (R00391, EC 2.3.1.16). Catalysed by acetyl-CoA acyltransferase 2: ACAA2 (490568); acetyl-CoA acyltransferase: 481043, HADHB (607926).
Step 2: 3-Oxoacyl-CoA <=> (3S)-3-Hydroxyacyl-CoA. (3S)-3-Hydroxyacyl-CoA + NAD+ <=> 3-Oxoacyl-CoA + NADH + H+ (R01778, EC 1.1.1.211, 1.1.1.35). Catalysed by 3-hydroxyacyl-CoA dehydrogenase: HADH (478506); enoyl-CoA hydratase / long-chain 3-hydroxyacyl-CoA dehydrogenase: HADHA (100856745).
Step 3: (3S)-3-Hydroxyacyl-CoA <=> trans-2,3-Dehydroacyl-CoA. (3S)-3-Hydroxyacyl-CoA <=> trans-2,3-Dehydroacyl-CoA + H2O (R02685, EC 4.2.1.17). Catalysed by enoyl-CoA hydratase: ECHS1 (480828); enoyl-CoA hydratase / long-chain 3-hydroxyacyl-CoA dehydrogenase: HADHA.
Step 4: trans-2,3-Dehydroacyl-CoA => Acyl-CoA. Acyl-CoA + NADP+ <=> trans-2,3-Dehydroacyl-CoA + NADPH + H+ (R07162, EC 1.3.1.38). Catalysed by mitochondrial enoyl-[acyl-carrier protein] reductase / trans-2-enoyl-CoA reductase: MECR (478159).
Step 5: From the substrate of step 1: Butanoyl-CoA + Acetyl-CoA => 3-Oxohexanoyl-CoA. Acetyl-CoA + Butanoyl-CoA <=> CoA + 3-Oxohexanoyl-CoA (R01177, EC 2.3.1.16). Catalysed by acetyl-CoA acyltransferase 2: ACAA2; acetyl-CoA acyltransferase: 481043, HADHB.
Step 6: 3-Oxohexanoyl-CoA <=> (S)-Hydroxyhexanoyl-CoA. (S)-Hydroxyhexanoyl-CoA + NAD+ <=> 3-Oxohexanoyl-CoA + NADH + H+ (R04748, EC 1.1.1.211, 1.1.1.35). Catalysed by 3-hydroxyacyl-CoA dehydrogenase: HADH; enoyl-CoA hydratase / long-chain 3-hydroxyacyl-CoA dehydrogenase: HADHA.
Step 7: (S)-Hydroxyhexanoyl-CoA <=> trans-Hex-2-enoyl-CoA. (S)-Hydroxyhexanoyl-CoA <=> trans-Hex-2-enoyl-CoA + H2O (R04749, EC 4.2.1.17). Catalysed by enoyl-CoA hydratase: ECHS1; enoyl-CoA hydratase / long-chain 3-hydroxyacyl-CoA dehydrogenase: HADHA.
Step 8: trans-Hex-2-enoyl-CoA => Hexanoyl-CoA. trans-Hex-2-enoyl-CoA + NADPH + H+ <=> Hexanoyl-CoA + NADP+ (R06985, EC 1.3.1.38). Catalysed by mitochondrial enoyl-[acyl-carrier protein] reductase / trans-2-enoyl-CoA reductase: MECR.
Step 9: Hexanoyl-CoA + Acetyl-CoA => 3-Oxooctanoyl-CoA. Hexanoyl-CoA + Acetyl-CoA <=> CoA + 3-Oxooctanoyl-CoA (R04747, EC 2.3.1.16). Catalysed by acetyl-CoA acyltransferase 2: ACAA2; acetyl-CoA acyltransferase: 481043, HADHB.
Step 10: 3-Oxooctanoyl-CoA <=> (S)-3-Hydroxyoctanoyl-CoA. (S)-3-Hydroxyoctanoyl-CoA + NAD+ <=> 3-Oxooctanoyl-CoA + NADH + H+ (R04745, EC 1.1.1.211, 1.1.1.35). Catalysed by 3-hydroxyacyl-CoA dehydrogenase: HADH; enoyl-CoA hydratase / long-chain 3-hydroxyacyl-CoA dehydrogenase: HADHA.
Step 11: (S)-3-Hydroxyoctanoyl-CoA <=> trans-Oct-2-enoyl-CoA. (S)-3-Hydroxyoctanoyl-CoA <=> trans-Oct-2-enoyl-CoA + H2O (R04746, EC 4.2.1.17). Catalysed by enoyl-CoA hydratase: ECHS1; enoyl-CoA hydratase / long-chain 3-hydroxyacyl-CoA dehydrogenase: HADHA.
Step 12: trans-Oct-2-enoyl-CoA => Octanoyl-CoA. Octanoyl-CoA + NADP+ <=> trans-Oct-2-enoyl-CoA + NADPH + H+ (R03776, EC 1.3.1.38). Catalysed by mitochondrial enoyl-[acyl-carrier protein] reductase / trans-2-enoyl-CoA reductase: MECR.
Step 13: Octanoyl-CoA + Acetyl-CoA => 3-Oxodecanoyl-CoA. Octanoyl-CoA + Acetyl-CoA <=> CoA + 3-Oxodecanoyl-CoA (R03778, EC 2.3.1.16). Catalysed by acetyl-CoA acyltransferase 2: ACAA2; acetyl-CoA acyltransferase: 481043, HADHB.
Step 14: 3-Oxodecanoyl-CoA <=> (S)-Hydroxydecanoyl-CoA. (S)-Hydroxydecanoyl-CoA + NAD+ <=> 3-Oxodecanoyl-CoA + NADH + H+ (R04743, EC 1.1.1.211, 1.1.1.35). Catalysed by 3-hydroxyacyl-CoA dehydrogenase: HADH; enoyl-CoA hydratase / long-chain 3-hydroxyacyl-CoA dehydrogenase: HADHA.
Step 15: (S)-Hydroxydecanoyl-CoA <=> trans-Dec-2-enoyl-CoA. (S)-Hydroxydecanoyl-CoA <=> trans-Dec-2-enoyl-CoA + H2O (R04744, EC 4.2.1.17). Catalysed by enoyl-CoA hydratase: ECHS1; enoyl-CoA hydratase / long-chain 3-hydroxyacyl-CoA dehydrogenase: HADHA.
Step 16: trans-Dec-2-enoyl-CoA => Decanoyl-CoA. Decanoyl-CoA + NADP+ <=> trans-Dec-2-enoyl-CoA + NADPH + H+ (R04753, EC 1.3.1.38). Catalysed by mitochondrial enoyl-[acyl-carrier protein] reductase / trans-2-enoyl-CoA reductase: MECR.
Step 17: Decanoyl-CoA + Acetyl-CoA => 3-Oxododecanoyl-CoA. Decanoyl-CoA + Acetyl-CoA <=> CoA + 3-Oxododecanoyl-CoA (R04742, EC 2.3.1.16). Catalysed by acetyl-CoA acyltransferase 2: ACAA2; acetyl-CoA acyltransferase: 481043, HADHB.
Step 18: 3-Oxododecanoyl-CoA <=> (S)-3-Hydroxydodecanoyl-CoA. (S)-3-Hydroxydodecanoyl-CoA + NAD+ <=> 3-Oxododecanoyl-CoA + NADH + H+ (R04741, EC 1.1.1.211, 1.1.1.35). Catalysed by 3-hydroxyacyl-CoA dehydrogenase: HADH; enoyl-CoA hydratase / long-chain 3-hydroxyacyl-CoA dehydrogenase: HADHA.
Step 19: (S)-3-Hydroxydodecanoyl-CoA <=> 2-trans-Dodecenoyl-CoA. (S)-3-Hydroxydodecanoyl-CoA <=> 2-trans-Dodecenoyl-CoA + H2O (R04170, EC 4.2.1.17). Catalysed by enoyl-CoA hydratase: ECHS1; enoyl-CoA hydratase / long-chain 3-hydroxyacyl-CoA dehydrogenase: HADHA.
Step 20: 2-trans-Dodecenoyl-CoA => Lauroyl-CoA. Lauroyl-CoA + NADP+ <=> 2-trans-Dodecenoyl-CoA + NADPH + H+ (R03856, EC 1.3.1.38). Catalysed by mitochondrial enoyl-[acyl-carrier protein] reductase / trans-2-enoyl-CoA reductase: MECR.
Step 21: Lauroyl-CoA + Acetyl-CoA => 3-Oxotetradecanoyl-CoA. Lauroyl-CoA + Acetyl-CoA <=> CoA + 3-Oxotetradecanoyl-CoA (R03858, EC 2.3.1.16). Catalysed by acetyl-CoA acyltransferase 2: ACAA2; acetyl-CoA acyltransferase: 481043, HADHB.
Step 22: 3-Oxotetradecanoyl-CoA <=> (S)-3-Hydroxytetradecanoyl-CoA. (S)-3-Hydroxytetradecanoyl-CoA + NAD+ <=> 3-Oxotetradecanoyl-CoA + NADH (R04739, EC 1.1.1.211, 1.1.1.35). Catalysed by 3-hydroxyacyl-CoA dehydrogenase: HADH; enoyl-CoA hydratase / long-chain 3-hydroxyacyl-CoA dehydrogenase: HADHA.
Step 23: (S)-3-Hydroxytetradecanoyl-CoA <=> trans-Tetradec-2-enoyl-CoA. (S)-3-Hydroxytetradecanoyl-CoA <=> trans-Tetradec-2-enoyl-CoA + H2O (R04740, EC 4.2.1.17). Catalysed by enoyl-CoA hydratase: ECHS1; enoyl-CoA hydratase / long-chain 3-hydroxyacyl-CoA dehydrogenase: HADHA.
Step 24: trans-Tetradec-2-enoyl-CoA => Tetradecanoyl-CoA. Tetradecanoyl-CoA + NADP+ <=> trans-Tetradec-2-enoyl-CoA + NADPH + H+ (R03989, EC 1.3.1.38). Catalysed by mitochondrial enoyl-[acyl-carrier protein] reductase / trans-2-enoyl-CoA reductase: MECR.
Step 25: Tetradecanoyl-CoA + Acetyl-CoA => 3-Oxopalmitoyl-CoA. Tetradecanoyl-CoA + Acetyl-CoA <=> CoA + 3-Oxopalmitoyl-CoA (R03991, EC 2.3.1.16). Catalysed by acetyl-CoA acyltransferase 2: ACAA2; acetyl-CoA acyltransferase: 481043, HADHB.
Step 26: 3-Oxopalmitoyl-CoA <=> (S)-3-Hydroxyhexadecanoyl-CoA. (S)-3-Hydroxyhexadecanoyl-CoA + NAD+ <=> 3-Oxopalmitoyl-CoA + NADH + H+ (R04737, EC 1.1.1.211, 1.1.1.35). Catalysed by 3-hydroxyacyl-CoA dehydrogenase: HADH; enoyl-CoA hydratase / long-chain 3-hydroxyacyl-CoA dehydrogenase: HADHA.
Step 27: (S)-3-Hydroxyhexadecanoyl-CoA <=> trans-Hexadec-2-enoyl-CoA. (S)-3-Hydroxyhexadecanoyl-CoA <=> trans-Hexadec-2-enoyl-CoA + H2O (R04738, EC 4.2.1.17). Catalysed by enoyl-CoA hydratase: ECHS1; enoyl-CoA hydratase / long-chain 3-hydroxyacyl-CoA dehydrogenase: HADHA.
Step 28: trans-Hexadec-2-enoyl-CoA => Palmitoyl-CoA. Palmitoyl-CoA + NADP+ <=> trans-Hexadec-2-enoyl-CoA + NADPH + H+ (R01278, EC 1.3.1.38). Catalysed by mitochondrial enoyl-[acyl-carrier protein] reductase / trans-2-enoyl-CoA reductase: MECR.

[Further reactions]
- Palmitoyl-CoA => Hexadecanoic acid. Palmitoyl-CoA + H2O <=> CoA + Hexadecanoic acid (R01274, EC 3.1.2.2, 3.1.2.22). Catalysed by acyl-coenzyme A thioesterase 1/2/4: 490770, ACOT4 (490771); palmitoyl-protein thioesterase: PPT2 (474856), PPT1 (475316); acyl-coenzyme A thioesterase 7: ACOT7 (479589).
- Malonyl-CoA + Very-long-chain acyl-CoA => Very-long-chain 3-oxoacyl-CoA. Very-long-chain acyl-CoA + Malonyl-CoA <=> Very-long-chain 3-oxoacyl-CoA + CO2 + CoA (R10825, EC 2.3.1.199). Catalysed by elongation of very long chain fatty acids protein 6: ELOVL6 (487900); elongation of very long chain fatty acids protein 2: ELOVL2 (488219); elongation of very long chain fatty acids protein 5: ELOVL5 (610377); elongation of very long chain fatty acids protein 1: ELOVL1 (100855761); elongation of very long chain fatty acids protein 3: ELOVL3 (486855); elongation of very long chain fatty acids protein 4: ELOVL4 (481894); elongation of very long chain fatty acids protein 7: ELOVL7 (608997).
- Very-long-chain 3-oxoacyl-CoA => Very-long-chain (3R)-3-hydroxyacyl-CoA. Very-long-chain (3R)-3-hydroxyacyl-CoA + NADP+ <=> Very-long-chain 3-oxoacyl-CoA + NADPH + H+ (R10826, EC 1.1.1.330). Catalysed by 17beta-estradiol 17-dehydrogenase / very-long-chain 3-oxoacyl-CoA reductase: HSD17B12 (475939).
- Very-long-chain (3R)-3-hydroxyacyl-CoA => Very-long-chain trans-2,3-dehydroacyl-CoA. Very-long-chain (3R)-3-hydroxyacyl-CoA <=> Very-long-chain trans-2,3-dehydroacyl-CoA + H2O (R10827, EC 4.2.1.134). Catalysed by very-long-chain (3R)-3-hydroxyacyl-CoA dehydratase: HACD3 (478345), HACD1 (574011), HACD2 (608764), HACD4 (611337).
- Very-long-chain trans-2,3-dehydroacyl-CoA => Long-chain acyl-CoA. Very-long-chain acyl-CoA + NADP+ <=> Very-long-chain trans-2,3-dehydroacyl-CoA + NADPH + H+ (R10828, EC 1.3.1.93). Catalysed by very-long-chain enoyl-CoA reductase: TECR (476687).
- Long-chain acyl-CoA => Long-chain fatty acid. Long-chain acyl-CoA + H2O <=> Long-chain fatty acid + CoA (R09450, EC 3.1.2.2). Catalysed by acyl-coenzyme A thioesterase 1/2/4: 490770, ACOT4; acyl-coenzyme A thioesterase THEM4: THEM4 (609163); acyl-coenzyme A thioesterase 7: ACOT7; acyl-coenzyme A thioesterase THEM5: THEM5 (608399); acyl-coenzyme A thioesterase MBLAC2: MBLAC2 (488914).

[Modules complete in this genome]
- Fatty acid elongation in endoplasmic reticulum (M00415)
- Fatty acid elongation in mitochondria (M00085)
